A KEGG organism pathway
Organism: Microbacterium binotii (Prokaryotes > Bacteria > Actinomycetota > Microbacterium)
Projected from a reference pathway through KEGG orthologs, so not all of it need apply to this organism.
Only part of this genome's gene assignments is listed here.

## Reaction sequence 1 (genes listed for only part of it)
Step 1: D-Glucose 1-phosphate => ADP-glucose. ATP + D-Glucose 1-phosphate <=> Diphosphate + ADP-glucose (R00948, EC 2.7.7.27). Catalysed by glucose-1-phosphate adenylyltransferase: glgC (LXM64_08275).
Step 2: ADP-glucose => Amylose. Reaction R02421.
Step 3: Amylose <=> Starch (R02110, EC 2.4.1.18). Catalysed by 1,4-alpha-glucan branching enzyme: glgB (LXM64_07720).
Step 4: Starch => Maltodextrin. Starch + n H2O <=> (n+1) Maltodextrin (R11261, EC 3.2.1.68). Catalysed by isoamylase: glgX (LXM64_02225), glgX (LXM64_07730).
Step 5: Maltodextrin <=> 1-alpha-D-[(1->4)-alpha-D-Glucosyl](n-1)-alpha-D-glucopyranoside (R01824, EC 5.4.99.15). Catalysed by (1->4)-alpha-D-glucan 1-alpha-D-glucosylmutase: treY (LXM64_02230).
Step 6: 1-alpha-D-[(1->4)-alpha-D-Glucosyl](n-1)-alpha-D-glucopyranoside => alpha,alpha-Trehalose. 1-alpha-D-[(1->4)-alpha-D-Glucosyl](n-1)-alpha-D-glucopyranoside + H2O <=> alpha,alpha-Trehalose + Maltodextrin (R11256, EC 3.2.1.141). Catalysed by maltooligosyltrehalose trehalohydrolase: treZ (LXM64_02235).

## Further reactions
- D-Glucose 1-phosphate => UDP-glucose. UTP + D-Glucose 1-phosphate <=> Diphosphate + UDP-glucose (R00289, EC 2.7.7.9). Catalysed by UTP--glucose-1-phosphate uridylyltransferase: galU (LXM64_05295), galU (LXM64_13405).
- D-Glucose 1-phosphate <=> D-Glucose 6-phosphate (R08639, EC 5.4.2.2). Catalysed by phosphoglucomutase: pgm (LXM64_13870).
- D-Glucose => D-Glucose 6-phosphate. ATP + D-Glucose <=> ADP + D-Glucose 6-phosphate (R00299, EC 2.7.1.2). Catalysed by glucokinase: LXM64_10090, LXM64_12500.
- alpha,alpha-Trehalose => D-Glucose + beta-D-Glucose 1-phosphate. alpha,alpha-Trehalose + Orthophosphate <=> D-Glucose + beta-D-Glucose 1-phosphate (R02727, EC 2.4.1.64). Catalysed by alpha,alpha-trehalose phosphorylase: LXM64_04500.
- D-Glucose 6-phosphate <=> D-Fructose 6-phosphate (R00771, EC 5.3.1.9). Catalysed by glucose-6-phosphate isomerase: pgi (LXM64_05760), LXM64_08150.
- UDP-glucose + D-Glucose 6-phosphate => alpha,alpha'-Trehalose 6-phosphate. UDP-glucose + alpha-D-Glucose 6-phosphate <=> UDP + alpha,alpha'-Trehalose 6-phosphate (R02737, EC 2.4.1.15). Catalysed by trehalose 6-phosphate synthase: LXM64_07150.
- alpha,alpha'-Trehalose 6-phosphate => alpha,alpha-Trehalose. alpha,alpha'-Trehalose 6-phosphate + H2O <=> alpha,alpha-Trehalose + Orthophosphate (R02778, EC 3.1.3.12). Catalysed by trehalose 6-phosphate phosphatase: otsB (LXM64_07155).
- D-Glucose 1-phosphate + ADP-glucose => alpha-Maltose 1-phosphate. ADP-glucose + D-Glucose 1-phosphate <=> ADP + alpha-Maltose 1-phosphate (R11530, EC 2.4.1.342). Catalysed by alpha-maltose-1-phosphate synthase: glgA (LXM64_08280).
- alpha-Maltose 1-phosphate => Amylose. alpha-Maltose 1-phosphate + Amylose(n) <=> Orthophosphate + Amylose(n+2) (R09994, EC 2.4.99.16). Catalysed by starch synthase (maltosyl-transferring): LXM64_07725.
- Cellobiose => D-Glucose. Cellobiose + H2O <=> 2 D-Glucose (R00306, EC 3.2.1.21). Catalysed by beta-glucosidase: LXM64_03940, LXM64_09530, LXM64_09535, LXM64_09545, LXM64_13960; beta-glucosidase: LXM64_00965, LXM64_03080.
- Cellobiose => 6-Phospho-beta-D-glucosyl-(1,4)-D-glucose. Protein N(pi)-phospho-L-histidine + Cellobiose <=> Protein histidine + 6-Phospho-beta-D-glucosyl-(1,4)-D-glucose (R11172, EC 2.7.1.205). Catalysed by cellobiose PTS system EIIB component: LXM64_12200.
- 6-Phospho-beta-D-glucosyl-(1,4)-D-glucose => D-Glucose 6-phosphate + D-Glucose. 6-Phospho-beta-D-glucosyl-(1,4)-D-glucose + H2O <=> D-Glucose + D-Glucose 6-phosphate (R00839, EC 3.2.1.86). Catalysed by 6-phospho-beta-glucosidase: LXM64_14220.
- Cellulose => Cellodextrin. Cellulose + H2O <=> Cellulose + Cellodextrin (R11307, EC 3.2.1.4). Catalysed by endoglucanase: LXM64_02755, LXM64_04120, LXM64_13810.
- Cellodextrin => Cellobiose + D-Glucose. Cellodextrin + (n-2) H2O <=> (n-2) D-Glucose + Cellobiose (R02887, EC 3.2.1.21). Catalysed by beta-glucosidase: LXM64_03940, LXM64_09530, LXM64_09535, LXM64_09545, LXM64_13960; beta-glucosidase: LXM64_00965, LXM64_03080.
- Cellodextrin <=> Cellobiose (R11308, EC 3.2.1.4). Catalysed by endoglucanase: LXM64_02755, LXM64_04120, LXM64_13810.
- Maltose => D-Glucose. Maltose + H2O <=> 2 D-Glucose (R00028, EC 3.2.1.20). Catalysed by alpha-glucosidase: LXM64_00610, LXM64_10405.
- Maltose => alpha-Maltose 1-phosphate. ATP + Maltose <=> ADP + alpha-Maltose 1-phosphate (R09945, EC 2.7.1.175). Catalysed by maltokinase: LXM64_01865.
- Sucrose => D-Glucose + D-Fructose. Sucrose + H2O <=> D-Fructose + D-Glucose (R00801, EC 3.2.1.20, 3.2.1.26). Catalysed by alpha-glucosidase: LXM64_00610, LXM64_10405; beta-fructofuranosidase: LXM64_03755.
- D-Fructose => D-Fructose 6-phosphate. ATP + D-Fructose <=> ADP + D-Fructose 6-phosphate (R00760, EC 2.7.1.4). Catalysed by fructokinase: LXM64_03410, LXM64_15500.
- Sucrose 6-phosphate => D-Fructose + D-Glucose 6-phosphate. Sucrose 6-phosphate + H2O <=> D-Fructose + D-Glucose 6-phosphate (R03921, EC 3.2.1.26). Catalysed by beta-fructofuranosidase: LXM64_03755.
- beta-D-Glucoside => D-Glucose. beta-D-Glucoside + H2O <=> D-Glucose + ROH (R03527, EC 3.2.1.21). Catalysed by beta-glucosidase: LXM64_03940, LXM64_09530, LXM64_09535, LXM64_09545, LXM64_13960; beta-glucosidase: LXM64_00965, LXM64_03080.

The pathway described above: Starch and sucrose metabolism - Microbacterium binotii
KEGG pathway mbin00500
Class: Metabolism > Carbohydrate metabolism
